# Carbohydrate metabolism > sucrose metabolism > degradation > hexokinase

Organism: Arabidopsis thaliana
Source: MapMan bin assignment (Mercator4 X4, Ensembl Plants 39)

Genes assigned to this bin (7):
HKL1, ATHXK4, AT1G47845, HXK3, HKL3, HXK1, HXK2

Identifier: 3.1.4.3
Parent bin: Carbohydrate metabolism > sucrose metabolism > degradation
